Pectin degradation in Luteimonas deserti

Class: Glycan metabolism. Proteins placed by automatic annotation (unreviewed entries).

Sub-pathway: 2-dehydro-3-deoxy-D-gluconate from pectin
Step 1 of 5: pectinesterase (EC 3.1.1.11). Genes: H0E82_05935 (A0A7Z0TTY6)
  [(1->4)-alpha-D-galacturonosyl methyl ester](n) + n H2O = [(1->4)-alpha-D-galacturonosyl](n) + n methanol + n H(+) [RHEA:22380]
Step 4 of 5: 5-dehydro-4-deoxy-D-glucuronate isomerase (EC 5.3.1.17). Genes: kduI (H0E82_06015, A0A7Z0TYF7)
  5-dehydro-4-deoxy-D-glucuronate = 3-deoxy-D-glycero-2,5-hexodiulosonate [RHEA:23896]
